Aromatic Compound degradation in Pseudonocardia ammonioxydans CGMCC 4 1877
Subsystem of EMBL GEMs Pseudonocardia ammonioxydans CGMCC 4 1877, a genome-scale metabolic model of Pseudonocardia ammonioxydans CGMCC 4 1877. It holds 8 reactions and 8 genes.
The model file names no subsystems; reactions are grouped by the subsystem or pathway that their identifiers have in BiGG, VMH, KEGG or MetaCyc, so a group may be only a fragment of its pathway.

1. Benzyl alcohol dehydrogenase, EC 1.1.1.90
   NAD+ + Benzyl alcohol ⇌ H+ + NADH + Benzaldehyde  (cytosol)
   Genes: WP_093354914.1

2. Benzaldehyde dehydrogenase, EC 1.2.1.29
   H2O + NAD+ + Benzaldehyde → 2 H+ + NADH + Benzoate  (cytosol)
   Genes: WP_093343029.1 or WP_093355666.1

3. Benzoate CoA ligase, EC 6.2.1.25
   ATP + CoA + 4 H+ + Benzoate → AMP + Diphosphate + Benzoyl-CoA  (cytosol)
   Genes: WP_093340288.1

4. Succinyl:benzoate CoA transferase
   4 H+ + Succinyl-CoA + Benzoate ⇌ Succinate + Benzoyl-CoA  (cytosol)
   Genes: WP_093340432.1

5. Succinyl:4-hydroxybenzoate CoA transferase
   4-Hydroxybenzoate + Succinyl-CoA ⇌ Succinate + 4 hydroxybenoyl CoA  (cytosol)
   Genes: WP_093340432.1

6. 4-hydroxybenzoylCoA reducatse
   6 H+ + 4 hydroxybenoyl CoA + Ferredoxin (reduced form 4:2) → H2O + Benzoyl-CoA + Ferredoxin (oxidized form 4:2)  (cytosol)
   Genes: WP_093344377.1 and WP_093348778.1 and WP_093348888.1

7. VNDH 2, EC 1.2.1.64
   H2O + NAD+ + 4-Hydroxybenzaldehyde → 4-Hydroxybenzoate + 2 H+ + NADH  (cytosol)
   Genes: WP_093355666.1

8. 4-hydroxybenzoate--coenzyme A ligase, EC 6.2.1.27
   4-Hydroxybenzoate + ATP + CoA → AMP + Diphosphate + 4 hydroxybenoyl CoA  (cytosol)
   Genes: WP_093340288.1